One subsystem of EMBL GEMs Streptomyces ghanaensis ATCC 14672, a genome-scale metabolic model of Streptomyces ghanaensis ATCC 14672: 6 reactions and 6 genes.
The model file names no subsystems; reactions are grouped by the subsystem or pathway that their identifiers have in BiGG, VMH, KEGG or MetaCyc, so a group may be only a fragment of its pathway.

1. Malic enzyme (NAD), EC 1.1.1.39
   L-Malate + NAD+ => CO2 + NADH + Pyruvate  (cytosol)
   Genes: WP_004983512.1

2. Malic enzyme (NADP), EC 1.1.1.40
   L-Malate + NADP+ => CO2 + NADPH + Pyruvate  (cytosol)
   Genes: WP_004983512.1 or WP_004987454.1

3. Inorganic diphosphatase, EC 3.6.1.1
   H2O + Diphosphate => H+ + 2 Phosphate  (cytosol)
   Genes: WP_004985047.1 or WP_004987119.1

4. Inorganic triphosphatase, EC 3.6.1.25
   H2O + Inorganic triphosphate => H+ + Phosphate + Diphosphate  (cytosol)
   Genes: WP_004987119.1

5. Phosphoenolpyruvate carboxylase, EC 4.1.1.31
   CO2 + H2O + Phosphoenolpyruvate => H+ + Oxaloacetate + Phosphate  (cytosol)
   Genes: WP_004987030.1

6. Phosphoenolpyruvate carboxykinase, EC 4.1.1.49
   ATP + Oxaloacetate => ADP + CO2 + Phosphoenolpyruvate  (cytosol)
   Genes: WP_004984039.1

Subsystem: Anaplerotic Reactions